G protein mediated signaling pathway via Galpha12/Galpha13 family
Heterocephalus glaber, Rat Genome Database Pathway Ontology annotations

Based on sequence similarity, the Galpha genes have been grouped into four classes. Exchange of GDP to GTP promoted through binding to receptors dissociates the heterotrimeric Galpa/beta/gamma complex. GTP-bound Galpha can then interact with downstream effectors. Lipid modification of Galpha regulates membrane localization and interactions with specific effectors.

Identifier: PW:0000230
Parent terms: is a heterotrimeric G protein mediated signaling pathway
Evidence codes: ISO sequence orthology

Genes annotated directly (6):
- Agtr1 (angiotensin II receptor type 1): ISO PMID:9092554
- Casr (calcium sensing receptor): ISO PMID:22192592
- Gna13 (G protein subunit alpha 13): ISO PMID:9092554
- Gnb1 (G protein subunit beta 1): ISO PMID:9092554
- Gng3 (G protein subunit gamma 3): ISO PMID:9092554
- Rgs12 (regulator of G protein signaling 12): ISO PMID:12239094
